KDO(2)-lipid A biosynthesis in Paramesorhizobium deserti

Class: Glycolipid biosynthesis. Proteins placed by automatic annotation (unreviewed entries).

Other members. Genes: ATN84_13125 (A0A135HUS2), acpP (ATN84_24330, A0A135HY28)
